Peptidoglycan recycling in Anabaenopsis circularis NIES-21

Class: Cell wall biogenesis. Proteins placed by automatic annotation (unreviewed entries).

Member: anhydro-N-acetylmuramic acid kinase (EC 2.7.1.170). Genes: anmK (NIES21_06930, A0A1Z4GBP8)
  1,6-anhydro-N-acetyl-beta-muramate + ATP + H2O = N-acetyl-D-muramate 6-phosphate + ADP + H(+) [RHEA:24952]
